A KEGG organism pathway
Organism: Halobacillus litoralis (Prokaryotes > Bacteria > Bacilli > Halobacillus)
The steps and any description are KEGG's general ones. This genome's genes are matched to them by orthology.

[Reaction sequence 1]
(1) L-Aspartate => 4-Phospho-L-aspartate. ATP + L-Aspartate <=> ADP + 4-Phospho-L-aspartate (R00480, EC 2.7.2.4). Catalysed by aspartate kinase: HLI_01405, HLI_19525, HLI_20530.
(2) 4-Phospho-L-aspartate => L-Aspartate 4-semialdehyde. L-Aspartate 4-semialdehyde + Orthophosphate + NADP+ <=> 4-Phospho-L-aspartate + NADPH + H+ (R02291, EC 1.2.1.11). Catalysed by aspartate-semialdehyde dehydrogenase: asd (HLI_01410).
(3) L-Aspartate 4-semialdehyde <=> L-Homoserine. L-Homoserine + NAD+ <=> L-Aspartate 4-semialdehyde + NADH + H+ (R01773, EC 1.1.1.3). Catalysed by homoserine dehydrogenase: HLI_13355, HLI_14920. Alternatively: L-Homoserine + NADP+ <=> L-Aspartate 4-semialdehyde + NADPH + H+ (R01775, EC 1.1.1.3). Catalysed by homoserine dehydrogenase: HLI_13355, HLI_14920.
(4) L-Homoserine => O-Phospho-L-homoserine. ATP + L-Homoserine <=> ADP + O-Phospho-L-homoserine (R01771, EC 2.7.1.39). Catalysed by homoserine kinase: HLI_14910.
(5) O-Phospho-L-homoserine => L-Threonine. O-Phospho-L-homoserine + H2O <=> L-Threonine + Orthophosphate (R01466, EC 4.2.3.1). Catalysed by threonine synthase: HLI_04120, HLI_13330, HLI_14915.

[Reaction sequence 2]
(1) L-Aspartate => 4-Phospho-L-aspartate. Reaction R00480 (HLI_01405, HLI_19525, HLI_20530), as in step 1 of reaction sequence 1.
(2) 4-Phospho-L-aspartate => L-Aspartate 4-semialdehyde. Reaction R02291 (asd), as in step 2 of reaction sequence 1.
(3) L-Aspartate 4-semialdehyde => L-2,4-Diaminobutanoate. L-Glutamate + L-Aspartate 4-semialdehyde <=> 2-Oxoglutarate + L-2,4-Diaminobutanoate (R06977, EC 2.6.1.76). Catalysed by diaminobutyrate-2-oxoglutarate transaminase: ectB (HLI_19895), HLI_20500.
(4) L-2,4-Diaminobutanoate => N(gamma)-Acetyldiaminobutyrate. L-2,4-Diaminobutanoate + Acetyl-CoA <=> N(gamma)-Acetyldiaminobutyrate + CoA (R06978, EC 2.3.1.178). Catalysed by L-2,4-diaminobutyric acid acetyltransferase: ectA (HLI_19890).
(5) N(gamma)-Acetyldiaminobutyrate => Ectoine. N(gamma)-Acetyldiaminobutyrate <=> H2O + Ectoine (R06979, EC 4.2.1.108). Catalysed by L-ectoine synthase: ectC (HLI_19900).

[Reaction sequence 3]
(1) Choline => Betaine aldehyde. Choline + Acceptor <=> Betaine aldehyde + Reduced acceptor (R01025, EC 1.1.99.1). Catalysed by choline dehydrogenase: betA (HLI_08500).
(2) Betaine aldehyde => Betaine. Betaine aldehyde + NAD+ + H2O <=> Betaine + NADH + 2 H+ (R02565, EC 1.2.1.8). Catalysed by betaine-aldehyde dehydrogenase: betB (HLI_08140), betB (HLI_08505). Alternatively: Betaine aldehyde + NADP+ + H2O <=> Betaine + NADPH + 2 H+ (R02566, EC 1.2.1.8). Catalysed by betaine-aldehyde dehydrogenase: betB.

[Reaction sequence 4]
(1) Glycine + Lipoylprotein <=> [Protein]-S8-aminomethyldihydrolipoyllysine + CO2 (R03425, EC 1.4.4.2). Catalysed by glycine cleavage system P protein (glycine dehydrogenase) subunit 1: HLI_19350; glycine cleavage system P protein (glycine dehydrogenase) subunit 2: HLI_19355.
(2) [Protein]-S8-aminomethyldihydrolipoyllysine + Tetrahydrofolate <=> Dihydrolipoylprotein + 5,10-Methylenetetrahydrofolate + Ammonia (R04125, EC 2.1.2.10). Catalysed by glycine cleavage system T protein (aminomethyltransferase): gcvT (HLI_19345).
(3) Dihydrolipoylprotein => Lipoylprotein. Dihydrolipoylprotein + NAD+ <=> Lipoylprotein + NADH + H+ (R03815, EC 1.8.1.4). Catalysed by dihydrolipoyl dehydrogenase: lpdA (HLI_02565), lpdA (HLI_19565).
(4) From the substrate of step 2: Glycine + Tetrahydrofolate => Ammonia + 5,10-Methylenetetrahydrofolate. Glycine + Tetrahydrofolate + NAD+ <=> 5,10-Methylenetetrahydrofolate + Ammonia + CO2 + NADH + H+ (R01221, EC 1.4.1.27). Catalysed by glycine cleavage system P protein (glycine dehydrogenase) subunit 1: HLI_19350; glycine cleavage system P protein (glycine dehydrogenase) subunit 2: HLI_19355; dihydrolipoyl dehydrogenase: lpdA; glycine cleavage system T protein (aminomethyltransferase): gcvT; glycine cleavage system H protein: gcvH (HLI_17175).

[Further reactions]
  Glycine <=> L-Serine. 5,10-Methylenetetrahydrofolate + Glycine + H2O <=> Tetrahydrofolate + L-Serine (R00945, EC 2.1.2.1). Catalysed by glycine hydroxymethyltransferase: HLI_14425.
  L-Serine => Pyruvate. L-Serine <=> Pyruvate + Ammonia (R00220, EC 4.3.1.17, 4.3.1.19). Catalysed by L-serine dehydratase: sdaAA (HLI_01870), sdaAB (HLI_01875); threonine dehydratase: ilvA (HLI_04585), HLI_13290.
  Ectoine => N(alpha)-Acetyl-L-2,4-diaminobutyrate. Ectoine + H2O <=> N(alpha)-Acetyl-L-2,4-diaminobutyrate (R09800, EC 3.5.4.44). Catalysed by ectoine hydrolase: HLI_13335.
  3-Phospho-D-glycerate <=> 3-Phosphonooxypyruvate. 3-Phospho-D-glycerate + NAD+ <=> 3-Phosphonooxypyruvate + NADH + H+ (R01513, EC 1.1.1.95). Catalysed by D-3-phosphoglycerate dehydrogenase / 2-oxoglutarate reductase: HLI_04520, HLI_12160.
  Betaine => N,N-Dimethylglycine. Betaine + L-Homocysteine <=> N,N-Dimethylglycine + L-Methionine (R02821, EC 2.1.1.5). Catalysed by betaine-homocysteine S-methyltransferase: HLI_07355.
  L-Cystathionine <=> L-Cysteine. L-Cystathionine + H2O <=> L-Cysteine + Ammonia + 2-Oxobutanoate (R01001, EC 4.4.1.1). Catalysed by cystathionine gamma-lyase / homocysteine desulfhydrase: HLI_06375.
  L-2,4-Diaminobutanoate => 1,3-Diaminopropane. L-2,4-Diaminobutanoate <=> 1,3-Diaminopropane + CO2 (R07650, EC 4.1.1.86). Catalysed by L-2,4-diaminobutyrate decarboxylase: HLI_20505.
  5-Hydroxyectoine <=> (2S,3S)-2-Acetamido-3-hydroxy-4-aminobutyrate. 5-Hydroxyectoine + H2O <=> (2S,3S)-2-Acetamido-3-hydroxy-4-aminobutyrate (R13638, EC 3.5.4.44). Catalysed by ectoine hydrolase: HLI_13335.
  L-Threonine <=> Glycine. L-Threonine <=> Glycine + Acetaldehyde (R00751, EC 4.1.2.48). Catalysed by threonine aldolase: HLI_12270.
  Glycine <=> L-2-Amino-3-oxobutanoic acid. Acetyl-CoA + Glycine <=> CoA + L-2-Amino-3-oxobutanoic acid (R00371, EC 2.3.1.29). Catalysed by glycine C-acetyltransferase: HLI_01290.
  Aminoacetone => Methylglyoxal. Aminoacetone + H2O + Oxygen <=> Methylglyoxal + Ammonia + Hydrogen peroxide (R02529, EC 1.4.3.4). Catalysed by monoamine oxidase: HLI_08570.
  Glycine <=> L-Allothreonine. L-Allothreonine <=> Glycine + Acetaldehyde (R06171, EC 4.1.2.48). Catalysed by threonine aldolase: HLI_12270.
  L-Threonine => 2-Oxobutanoate. L-Threonine <=> 2-Oxobutanoate + Ammonia (R00996, EC 4.3.1.19). Catalysed by threonine dehydratase: ilvA, HLI_13290.
  L-Threonine => L-2-Amino-3-oxobutanoic acid. L-Threonine + NAD+ <=> L-2-Amino-3-oxobutanoic acid + NADH + H+ (R01465, EC 1.1.1.103). Catalysed by threonine 3-dehydrogenase: tdh (HLI_01295).
  D-Serine <=> Pyruvate. D-Serine <=> Pyruvate + Ammonia (R00221, EC 4.3.1.18). Catalysed by D-serine dehydratase: HLI_20600.
  L-Serine => L-Tryptophan. L-Serine + Indoleglycerol phosphate <=> L-Tryptophan + D-Glyceraldehyde 3-phosphate + H2O (R02722, EC 4.2.1.20). Catalysed by tryptophan synthase alpha chain: HLI_06480; tryptophan synthase beta chain: trpB (HLI_06485).
  D-Glycerate => 2-Phospho-D-glycerate. D-Glycerate + ATP <=> 2-Phospho-D-glycerate + ADP (R08572, EC 2.7.1.165). Catalysed by glycerate 2-kinase: HLI_15675, HLI_15860, HLI_16110.
  2-Phospho-D-glycerate <=> 3-Phospho-D-glycerate (R01518, EC 5.4.2.11, 5.4.2.12). Catalysed by 2,3-bisphosphoglycerate-dependent phosphoglycerate mutase: HLI_00880; 2,3-bisphosphoglycerate-independent phosphoglycerate mutase: HLI_16920; 2,3-bisphosphoglycerate-dependent phosphoglycerate mutase: HLI_17020.

Name of this pathway: Glycine, serine and threonine metabolism - Halobacillus litoralis
KEGG pathway hli00260
Class: Metabolism > Amino acid metabolism

[Modules complete in this genome]
  Ectoine biosynthesis, aspartate => ectoine (M00033)
  Threonine biosynthesis, aspartate => homoserine => threonine (M00018)
  Betaine biosynthesis, choline => betaine (M00555)
  Glycine cleavage system (M00621)
